# Nucleotide excision repair - Neisseria chenwenguii
KEGG pathway nei03420
Organism: Neisseria chenwenguii (Prokaryotes > Bacteria > Betaproteobacteria > Neisseria)
The steps and any description are KEGG's general ones. This genome's genes are matched to them by orthology.
Class: Genetic Information Processing > Replication and repair

Genes
mfd (BG910_00790): transcription-repair coupling factor [K03723; EC 5.6.2.4]
BG910_11165: excinuclease ABC subunit A [K03701]
uvrB (BG910_11125): excinuclease ABC subunit B [K03702]
BG910_02460: excinuclease ABC subunit C [K03703]
BG910_07865: DNA helicase II [K03657; EC 5.6.2.4]
BG910_07055: DNA polymerase I [K02335; EC 2.7.7.7]
BG910_08800: DNA ligase (NAD(+)) LigA [K01972; EC 6.5.1.2]
